Pyruvate fermentation to lactate in Furnarius figulus

Class: Fermentation. Proteins placed by automatic annotation (unreviewed entries).

Sub-pathway: (S)-lactate from pyruvate
Step 1 of 1: L-lactate dehydrogenase (EC 1.1.1.27). Genes: Ldha (FURFIG_R04063, A0A7K5B294), Ldhb (FURFIG_R02693, A0A7K5B6F5)
  (S)-lactate + NAD(+) = pyruvate + NADH + H(+) [RHEA:23444]
